A KEGG organism pathway
Organism: Panacibacter ginsenosidivorans (Prokaryotes > Bacteria > Bacteroidota > Panacibacter)
Genes are placed on KEGG's reference pathway by orthology. The organism may not use every step.

Reactions:
* 5-Aminopentanoate <=> 5-Oxopentanoate. 5-Aminopentanoate + 2-Oxoglutarate <=> 5-Oxopentanoate + L-Glutamate (R02274, EC 2.6.1.48). Catalysed by 4-aminobutyrate aminotransferase / (S)-3-amino-2-methylpropionate transaminase / 5-aminovalerate transaminase: FRZ67_01840, FRZ67_01860.
* 5-Oxopentanoate <=> Glutarate. 5-Oxopentanoate + NAD+ + H2O <=> Glutarate + NADH + H+ (R02401, EC 1.2.1.20). Catalysed by succinate-semialdehyde dehydrogenase / glutarate-semialdehyde dehydrogenase: FRZ67_01835, FRZ67_01845.
* Glutaryl-CoA => Crotonoyl-CoA. Glutaryl-CoA + Electron-transferring flavoprotein <=> Crotonoyl-CoA + Reduced electron-transferring flavoprotein + CO2 (R02488, EC 1.3.8.6). Catalysed by glutaryl-CoA dehydrogenase: FRZ67_16145.
* Acetoacetyl-CoA => Acetyl-CoA. 2 Acetyl-CoA <=> CoA + Acetoacetyl-CoA (R00238, EC 2.3.1.9). Catalysed by acetyl-CoA C-acetyltransferase: FRZ67_00960.
* L-2-Aminoadipate 6-semialdehyde <=> L-2-Aminoadipate (R13037). Catalysed by L-aminoadipate-semialdehyde dehydrogenase: FRZ67_02900.
* [Dihydrolipoyllysine-residue succinyltransferase] S-glutaryldihydrolipoyllysine => Glutaryl-CoA. Glutaryl-CoA + Enzyme N6-(dihydrolipoyl)lysine <=> CoA + [Dihydrolipoyllysine-residue succinyltransferase] S-glutaryldihydrolipoyllysine (R02571, EC 2.3.1.61). Catalysed by 2-oxoglutarate dehydrogenase E2 component (dihydrolipoamide succinyltransferase): FRZ67_22670, odhB (FRZ67_15640).
* Enzyme N6-(dihydrolipoyl)lysine => Enzyme N6-(lipoyl)lysine. Enzyme N6-(dihydrolipoyl)lysine + NAD+ <=> Enzyme N6-(lipoyl)lysine + NADH + H+ (R07618, EC 1.8.1.4). Catalysed by dihydrolipoyl dehydrogenase: lpdA (FRZ67_02275).
* 4-Trimethylammoniobutanal => 4-Trimethylammoniobutanoate. 4-Trimethylammoniobutanal + NAD+ + H2O <=> 4-Trimethylammoniobutanoate + NADH + H+ (R03283, EC 1.2.1.3). Catalysed by aldehyde dehydrogenase (NAD+): FRZ67_10055.

The pathway described above: Lysine degradation - Panacibacter ginsenosidivorans
KEGG pathway pgin00310
Class: Metabolism > Amino acid metabolism
